A KEGG organism pathway
Organism: Henningerozyma blattae (Eukaryotes > Fungi > Ascomycetes > Saccharomycetes)
Projected from a reference pathway through KEGG orthologs, so not all of it need apply to this organism.

## Reactions
3-Hydroxyanthranilate => Cinnavalininate. 2 3-Hydroxyanthranilate + 4 Oxygen <=> Cinnavalininate + 2 Superoxide + 2 Hydrogen peroxide + 2 H+ (R02670, EC 1.11.1.6). Catalysed by catalase: TBLA0A00410 (TBLA_0A00410).
Indole-3-acetaldehyde => Indole-3-acetate. Indole-3-acetaldehyde + NAD+ + H2O <=> Indole-3-acetate + NADH + H+ (R02678, EC 1.2.1.3). Catalysed by aldehyde dehydrogenase (NAD+): TBLA0F01820 (TBLA_0F01820), TBLA0I00650 (TBLA_0I00650).
2-Oxoadipate => Glutaryl-CoA. 2-Oxoadipate + CoA + NAD+ <=> Glutaryl-CoA + CO2 + NADH + H+ (R01933, EC 1.2.1.-). Catalysed by dihydrolipoyl dehydrogenase: TBLA0D02570 (TBLA_0D02570); 2-oxoglutarate dehydrogenase E2 component (dihydrolipoamide succinyltransferase): TBLA0H01250 (TBLA_0H01250).
Acetoacetyl-CoA => Acetyl-CoA. 2 Acetyl-CoA <=> CoA + Acetoacetyl-CoA (R00238, EC 2.3.1.9). Catalysed by acetyl-CoA C-acetyltransferase: TBLA0A01640 (TBLA_0A01640).
5-Hydroxyindoleacetaldehyde => 5-Hydroxyindoleacetate. 5-Hydroxyindoleacetaldehyde + NAD+ + H2O <=> 5-Hydroxyindoleacetate + H+ + NADH (R04903, EC 1.2.1.3). Catalysed by aldehyde dehydrogenase (NAD+): TBLA0F01820, TBLA0I00650.

The pathway described above: Tryptophan metabolism - Henningerozyma blattae
KEGG pathway tbl00380
Class: Metabolism > Amino acid metabolism
